Dennd5a
Organism: Mus musculus (translated from human by orthology)
Identifier: Q6PAL8
Protein name: DENN domain-containing protein 5A

Regulation collected from pathway and interaction resources:
1. Foxp3 (Forkhead box protein P3) regulates transcription of Dennd5a [HTRIdb; PMID 20554955]